Exchange and demand reactions in Sorangium cellulosum So ce56 So ce 56
Subsystem of EMBL GEMs Sorangium cellulosum So ce56 So ce 56, a genome-scale metabolic model of Sorangium cellulosum So ce56 So ce 56. It holds 175 reactions.

Boundary reactions, extracellular space, both ways: D-Glucose; H2O; 2',3'-Cyclic UMP; H+; 2 Hydroxymethyl phenol; 2-Phosphoglycolate; L-Leucine; 3 Hydroxyphenylacetic acid; 3-Methylbutanoic acid; 4-Aminobenzoate; 4-Hydroxybenzaldehyde; 4-Hydroxy-benzyl alcohol; 4-Hydroxybenzoate; L-Alanine; Chloride; 5-Dehydro-D-gluconate; 5-Methylthio-D-ribose; L Arabinitol; Acetaldehyde; Acetate; Choline; N-Acetylneuraminate; Phosphate; Inosine; Ammonium; 2-Oxoglutarate; D-Alanyl-D-alanine; L-Cysteine; D-Alanine; L-Threonine; L-Arginine; Cys-Gly; Maltose; N-Acetyl-D-glucosamine(anhydrous)N-Acetylmuramic acid; D Arabinose; Fe3+; Arbutin; L-Aspartate; Arsenite; Arsenate; Potassium; L-Proline; Cellobiose; Methanol; Alpha Methyl D glucoside; Beta Methylglucoside; Butanol; Butanesulfonate; Butyrate (n-C4:0); Benzaldehyde; Benzoate; Calcium; Choline sulfate; Citrate; Magnesium; Mn2+; Co2+; Zinc; Formate; Oxalate; CO2; Cytosine; Cu2+; Cu+; O2; L-Glutamate; Deoxyadenosine; DAMP; Decanoate (n-C10:0); DCMP; Deoxycytidine; DGMP; Deoxyguanosine; Dimethyl sulfide; Dimethyl sulfoxide; DTMP; D-Galacturonate; Ethanesulfonate; Ethanol; H2; Fe2+; Enterochelin; D-Fructose; D-Glucose 1-phosphate; Alpha-D-Galactose 1-phosphate; D-Galactose; Galactomannan(n=4 repeat units mannose, alpha-1,4 man); Galactomannan (n=600 repeat units mannose, alpha-1,4 man); Galactomannan(n=6 repeat units mannose, alpha-1,4 man); Galactitol; Reduced glutathione; D-Gluconate; D-Glucuronate; Beta-1,3/1,4-glucan (Barley, n=6, Glc beta1->3,4 Glc); Beta-1,3/1,4-glucan (Barley, n=4, Glc beta1->3,4 Glc); Glycerol 3-phosphate; D-Glyceraldehyde; Glycine betaine; Glycerol; Guanine; Carbonic acid; Hydrogen sulfide; 3-hydroxycinnamic acid; Hexanesulfonate; 4-Hydroxyphenylacetate; 3-(3-hydroxy-phenyl)propionate; Hydroquinone; Hypoxanthine; Taurine; Isobutyrate; Indole 3 acetaldehyde; L-Isoleucine; IMP; Isethionic acid; Lactose; L-Lactate; Laminaribiose; Maltoheptaose; D-Mannose 1-phosphate; D-Mannose; Melibiose; Molybdate; Undecaprenyl diphosphate; Methanesulfonate; Nitrogen; NMN; Nitrite; UMP; N Ribosylnicotinamide C11H15N2O5; Nitrate; Nitric oxide; Uridine; Octanoate (n-C8:0); Phenylacetic acid; Phthiocerol dimycocerosate A (Mtb); Propionate (n-C3:0); Putrescine; Pyruvate; Quinate; Sulfate; L-Valine; Raffinose; Ribitol; Spermidine; Urea; D-Ribose; Salicin; D-Sorbitol; Shikimate; Sulfite.

Boundary reactions, extracellular space, both ways: Sulfur; Sulfoacetate; D-tartrate; Thymidine; Toluene; Trehalose; Thiosulfate; Undecaprenyl phosphate; Vanillin; Vanillate; Xanthosine 5'-phosphate; Xanthosine; Xylan (12 backbone units, 3 glcur side chain); Xylan (4 backbone units, 1 glcur side chain); Xylan (8 backbone units, 2 glcur side chain); Xylotriose; D-Xylose; Xylobiose; L-Xylulose.

Boundary reactions, cytosol, leaves the system: 4-Hydroxy-benzyl alcohol; 5'-deoxyribose; Bis-molybdopterin guanine dinucleotide; Heme O; Lipoate (protein bound); Siroheme.